Organism: Chenopodium quinoa
Source: MapMan bin assignment (MapMan store resource 546)

Genes assigned to this bin (2):
- aur62009881-ra
- aur62001489-ra

MapMan bin: Multi-process regulation > SnRK1-kinase regulatory system > regulatory protein kinase (GRIK) of SnRK1 complex
Identifier: 27.3.2
Parent bin: Multi-process regulation > SnRK1-kinase regulatory system
